L-lysine biosynthesis via DAP pathway in Paenibacillus prosopidis

Class: Amino-acid biosynthesis. Proteins placed by automatic annotation (unreviewed entries).

Sub-pathway: (S)-tetrahydrodipicolinate from L-aspartate
Step 1 of 4: aspartate kinase (EC 2.7.2.4). Genes: DFP97_102420 (A0A368W656), DFP97_103194 (A0A368W9G6)
  L-aspartate + ATP = 4-phospho-L-aspartate + ADP [RHEA:23776]
Step 2 of 4: aspartate-semialdehyde dehydrogenase (EC 1.2.1.11). Genes: asd (DFP97_103193, A0A368W6M6)
  L-aspartate 4-semialdehyde + phosphate + NADP(+) = 4-phospho-L-aspartate + NADPH + H(+) [RHEA:24284]
Step 3 of 4: 4-hydroxy-tetrahydrodipicolinate synthase (EC 4.3.3.7). Genes: DFP97_10589 (A0A368W1K4), dapA (DFP97_103195, A0A368W7V0)
  L-aspartate 4-semialdehyde + pyruvate = (2S,4S)-4-hydroxy-2,3,4,5-tetrahydrodipicolinate + H2O + H(+) [RHEA:34171]
Step 4 of 4: 4-hydroxy-tetrahydrodipicolinate reductase (EC 1.17.1.8). Genes: dapB (DFP97_102274, A0A368WB02)
  (S)-2,3,4,5-tetrahydrodipicolinate + NAD(+) + H2O = (2S,4S)-4-hydroxy-2,3,4,5-tetrahydrodipicolinate + NADH + H(+) [RHEA:35323]
  (S)-2,3,4,5-tetrahydrodipicolinate + NADP(+) + H2O = (2S,4S)-4-hydroxy-2,3,4,5-tetrahydrodipicolinate + NADPH + H(+) [RHEA:35331]

Sub-pathway: LL-2,6-diaminopimelate from (S)-tetrahydrodipicolinate (aminotransferase route)
Step 1 of 1: LL-diaminopimelate aminotransferase (EC 2.6.1.83). Genes: DFP97_109206 (A0A368VXC9)
  (2S,6S)-2,6-diaminopimelate + 2-oxoglutarate = (S)-2,3,4,5-tetrahydrodipicolinate + L-glutamate + H2O + H(+) [RHEA:23988]

Sub-pathway: DL-2,6-diaminopimelate from LL-2,6-diaminopimelate
Step 1 of 1: diaminopimelate epimerase (EC 5.1.1.7). Genes: dapF (DFP97_10337, A0A368W3N1)
  (2S,6S)-2,6-diaminopimelate = meso-2,6-diaminopimelate [RHEA:15393]

Sub-pathway: L-lysine from DL-2,6-diaminopimelate
Step 1 of 1: diaminopimelate decarboxylase (EC 4.1.1.20). Genes: lysA (DFP97_102362, A0A368WCJ1)
  meso-2,6-diaminopimelate + H(+) = L-lysine + CO2 [RHEA:15101]
